Organism: Zea mays CML333
Source: MaizeGDB_E2P2_CML333 E2P2 pathway table (computationally predicted pathway/genome database)

Reaction steps:
1. a CDP-diacylglycerol + myo-inositol => a 1-phosphatidyl-1D-myo-inositol + CMP + H+ (EC 2.7.8.11)
   enzyme: CDP-diacylglycerol--inositol 3-phosphatidyltransferase, encoded by Zm00026ab277320, Zm00026ab392310
2. a 1-phosphatidyl-1D-myo-inositol + ATP => a 1-phosphatidyl-1D-myo-inositol 3-phosphate + ADP + H+ (EC 2.7.1.137)
   enzyme: phosphatidylinositol 3-kinase, encoded by Zm00026ab179650, Zm00026ab294390, Zm00026ab407490
3. a 1-phosphatidyl-1D-myo-inositol 3-phosphate + ATP => 1-phosphatidyl-1D-myo-inositol 3,5-bisphosphate + ADP + H+ (EC 2.7.1.150)
   enzyme: 1-phosphatidylinositol-3-phosphate 5-kinase, encoded by Zm00026ab019160, Zm00026ab036980, Zm00026ab041190, Zm00026ab076460, Zm00026ab076470, Zm00026ab112040, Zm00026ab147030, Zm00026ab176040, Zm00026ab178460, Zm00026ab232950, Zm00026ab262930, Zm00026ab283590, Zm00026ab315810, Zm00026ab317510, Zm00026ab335350, Zm00026ab342920, Zm00026ab381380, Zm00026ab402070
   follows step 4
4. 1-phosphatidyl-1D-myo-inositol 3,5-bisphosphate + H2O => a 1-phosphatidyl-1D-myo-inositol 3-phosphate + phosphate (EC 3.1.3)
   no enzyme is linked to this step in the database
5. a 1-phosphatidyl-1D-myo-inositol + ATP => a 1-phosphatidyl-1D-myo-inositol 4-phosphate + ADP + H+ (EC 2.7.1.67)
   enzyme: 1-phosphatidylinositol 4-kinase, encoded by Zm00026ab028610, Zm00026ab036460, Zm00026ab039790, Zm00026ab073830, Zm00026ab082310, Zm00026ab085260, Zm00026ab101340, Zm00026ab129070, Zm00026ab170150, Zm00026ab218620, Zm00026ab257040, Zm00026ab260890, Zm00026ab281150, Zm00026ab283890, Zm00026ab315850, Zm00026ab319790, Zm00026ab336370, Zm00026ab338120, Zm00026ab348460, Zm00026ab354660, Zm00026ab372420, Zm00026ab383520, Zm00026ab385160, Zm00026ab386800, Zm00026ab393510, Zm00026ab418860, Zm00026ab418870, Zm00026ab425740, Zm00026ab436220
   follows step 1
6. a 1-phosphatidyl-1D-myo-inositol 4-phosphate + ATP => a 1-phosphatidyl-1D-myo-inositol 4,5-bisphosphate + ADP + H+ (EC 2.7.1.68)
   enzyme: 1-phosphatidylinositol-4-phosphate 5-kinase, encoded by Zm00026ab011420, Zm00026ab017340, Zm00026ab017350, Zm00026ab023700, Zm00026ab037350, Zm00026ab044350, Zm00026ab054350, Zm00026ab054620, Zm00026ab093520, Zm00026ab100380, Zm00026ab110380, Zm00026ab177950, Zm00026ab218870, Zm00026ab223360, Zm00026ab231680, Zm00026ab246890, Zm00026ab318660, Zm00026ab324440, Zm00026ab333020, Zm00026ab393090, Zm00026ab396660
7. a 1-phosphatidyl-1D-myo-inositol 4,5-bisphosphate + ATP => 1-phosphatidyl-1D-myo-inositol 3,4,5-trisphosphate + ADP + H+ (EC 2.7.1.153)
   no enzyme is linked to this step in the database
8. a 1-phosphatidyl-1D-myo-inositol 4-phosphate + ATP => a 1-phosphatidyl-1D-myo-inositol 3,4-bisphosphate + ADP + H+ (EC 2.7.1.154)
   no enzyme is linked to this step in the database
   follows step 5

Genes (73): Zm00026ab277320, Zm00026ab392310, Zm00026ab179650, Zm00026ab294390, Zm00026ab407490, Zm00026ab019160, Zm00026ab036980, Zm00026ab041190, Zm00026ab076460, Zm00026ab076470, Zm00026ab112040, Zm00026ab147030, Zm00026ab176040, Zm00026ab178460, Zm00026ab232950, Zm00026ab262930, Zm00026ab283590, Zm00026ab315810, Zm00026ab317510, Zm00026ab335350, Zm00026ab342920, Zm00026ab381380, Zm00026ab402070, Zm00026ab028610, Zm00026ab036460, Zm00026ab039790, Zm00026ab073830, Zm00026ab082310, Zm00026ab085260, Zm00026ab101340, Zm00026ab129070, Zm00026ab170150, Zm00026ab218620, Zm00026ab257040, Zm00026ab260890, Zm00026ab281150, Zm00026ab283890, Zm00026ab315850, Zm00026ab319790, Zm00026ab336370, Zm00026ab338120, Zm00026ab348460, Zm00026ab354660, Zm00026ab372420, Zm00026ab383520, Zm00026ab385160, Zm00026ab386800, Zm00026ab393510, Zm00026ab418860, Zm00026ab418870, Zm00026ab425740, Zm00026ab436220, Zm00026ab011420, Zm00026ab017340, Zm00026ab017350, Zm00026ab023700, Zm00026ab037350, Zm00026ab044350, Zm00026ab054350, Zm00026ab054620, Zm00026ab093520, Zm00026ab100380, Zm00026ab110380, Zm00026ab177950, Zm00026ab218870, Zm00026ab223360, Zm00026ab231680, Zm00026ab246890, Zm00026ab318660, Zm00026ab324440, Zm00026ab333020, Zm00026ab393090, Zm00026ab396660

This is the pathway 3-phosphoinositide biosynthesis

Identifier: PWY-6352
Synonyms: phosphatidylinositol-3,4-bisphosphate biosynthesis; phosphatidylinositol 3-phosphate biosynthesis; phosphatidylinositol-3,4,5-triphosphate biosynthesis
Pathway class: Phospholipid Biosynthesis
Linked pathways: myo-inositol -> myo-inositol biosynthesis
Evidence in the reference record: computational

Summary (from the reference record of this pathway):
Phosphoinositides play a key role in signal transduction in the eukaryotic cell, transmitting signals from the cell surface to modulate intracellular processes. One well known phosphoinositide pathway produces the secondary messengers D-myo-inositol (1,4,5)-trisphosphate and diacylglycerol and is described in D-myo-inositol (1,4,5)-trisphosphate biosynthesis.

The 3-phosphoinositide pathway described here is another one of the major pathways of intracellular signal transduction. At the center of this pathway are the phosphatidylinositol 3-kinases (PI 3-kinases), enzymes that produce the monophosphate phosphatidylinositol 3-phosphate, the bisphosphate phosphatidylinositol 3,4-bisphosphate and the trisphosphate phosphatidylinositol 3,4,5-trisphosphate, all important compounds in signaling cascades that influences a wide variety of cellular functions.

The 3-phosphoinositide pathway has been implicated in growth factor-dependent mitogenesis, membrane ruffling and glucose uptake, cell proliferation, oncogenic transformation, cell survival, cell migration, and intracellular protein trafficking. [PMID 8086005]. Some of the products of the PI 3-kinases, namely phosphatidylinositol 3,4-bisphosphate and the trisphosphate phosphatidylinositol 3,4,5-trisphosphate, are almost absent in quiescent cells but are produced rapidly upon stimulation by a variety of factors, suggesting a likely function as second messengers. In addition, these compounds do not seem to be substrates for phospholipases C [PMID 2553693], and it has been proposed that they may act via the activation of certain protein kinases such as Akt/RAC/PKB and certain protein kinase C isoforms [PMID 8181054, 7798235].

The enzymes responsible for the generation of 3' phosphoinositides, phosphatidylinositol 3-kinases, have been assigned to three classes based on structural similarity, substrate specificity, and probable mechanism of activation [PMID 9247130].

Class I is composed of heterodimeric enzymes, each containing one catalytic subunit, encoded by PIK3CA, PIK3CB, PIK3CG or PIK3CD, and one regulatory subunit, encoded by PIK3R1, PIK3R2, PIK3R3, PIK3R5 or PIK3R6. Even though all class I enzymes can phosphorylate in vitro phosphatidylinositol, a 1-phosphatidyl-1D-myo-inositol 4-phosphate and a 1-phosphatidyl-1D-myo-inositol 4,5-bisphosphate, only the later is beleived to be the in vivo substrate (EC 2.7.1.153).

Class II enzymes are monomeric proteins that are distinguished by a carboxy-terminal C2 (CalB) Ca2+-binding domain [PMID 9632630], and are encoded by PIK3C2A, PIK3C2B and PIK3C2G. They accept several types of substrates, and are the only mammalian enzyme thought to catalyze EC 2.7.1.154.

Class III enzymes are heterodimeric, composed of a catalytic subunit (PIK3C3) and a regulatory subunit (PIK3R4). These enzymes, which are homologs of the yeast Vps34p protein, can only phosphorylate an L-1-phosphatidyl-inositol (EC 2.7.1.137).
